Cofactor and Prosthetic Group Biosynthesis in Merdimonas faecis BR31
Subsystem of EMBL GEMs Merdimonas faecis BR31, a genome-scale metabolic model of Merdimonas faecis BR31. It holds 88 reactions and 66 genes.
The model file names no subsystems; reactions are grouped by the subsystem or pathway that their identifiers have in BiGG, VMH, KEGG or MetaCyc, so a group may be only a fragment of its pathway.

1. 4-amino-2-methyl-5-phosphomethylpyrimidine synthetase (AMPMS2)
   5-amino-1-(5-phospho-D-ribosyl)imidazole + H2O + Nicotinamide adenine dinucleotide -> 4-Amino-2-methyl-5-phosphomethylpyrimidine + 2 Formate + 3 H+ + Nicotinamide adenine dinucleotide - reduced  (cytosol)
   Genes: thiC [WP_070089006_1]

2. Phosphomethylpyrimidine kinase (PMPK), EC 2.7.4.7
   4-Amino-2-methyl-5-phosphomethylpyrimidine + ATP -> 2-Methyl-4-amino-5-hydroxymethylpyrimidine diphosphate + ADP  (cytosol)
   Genes: thiD [WP_070087397_1] or BKD12_RS10275 [WP_070089224_1]

3. Thiamine-phosphate diphosphorylase (TMPPP), EC 2.5.1.3
   2-Methyl-4-amino-5-hydroxymethylpyrimidine diphosphate + 4-Methyl-5-(2-phosphoethyl)-thiazole + H+ -> Diphosphate + Thiamin monophosphate  (cytosol)
   Genes: thiE [WP_070087395_1] or thiD [WP_070087397_1] or BKD12_RS11825 [WP_070089547_1]

4. Thiamine-phosphate kinase (TMPK), EC 2.7.4.16
   ATP + Thiamin monophosphate -> ADP + Thiamine diphosphate  (cytosol)

5. Acidphosphatase (THMDP), EC 3.1.3.2
   2 H2O + Thiamine diphosphate -> H+ + 2 Phosphate + Thiamin  (cytosol)

6. Aspartate 1-decarboxylase (ASP1DC), EC 4.1.1.15
   L-Aspartate + H+ -> Beta-Alanine + CO2  (cytosol)
   Genes: BKD12_RS02165 [WP_070087690_1]

7. Pantothenate synthase (PANTS), EC 6.3.2.1
   Beta-Alanine + ATP + (R)-Pantoate -> AMP + H+ + (R)-Pantothenate + Diphosphate  (cytosol)
   Genes: cmk [WP_070089047_1]

8. Pantothenate kinase (PNTK), EC 2.7.1.33
   ATP + (R)-Pantothenate -> D-4'-Phosphopantothenate + ADP + H+  (cytosol)
   Genes: BKD12_RS02100 [WP_070087678_1]

9. Phosphopantothenate-cysteine ligase (PPNCL2), EC 6.3.2.5
   D-4'-Phosphopantothenate + CTP + L-Cysteine -> N-((R)-4-Phosphopantothenoyl)-L-cysteine + CMP + H+ + Diphosphate  (cytosol)
   Genes: coaBC [WP_070089896_1]

10. Phosphopantothenoylcysteine decarboxylase (PPCDC), EC 4.1.1.36
   N-((R)-4-Phosphopantothenoyl)-L-cysteine + H+ -> CO2 + Pantetheine 4'-phosphate  (cytosol)
   Genes: coaBC [WP_070089896_1]

11. Pantetheine-phosphate adenylyltransferase (PTPATi), EC 2.7.7.3
   ATP + H+ + Pantetheine 4'-phosphate -> Dephospho-CoA + Diphosphate  (cytosol)
   Genes: coaD [WP_070089152_1]

12. Dephospho-CoA kinase (DPCOAK), EC 2.7.1.24
   ATP + Dephospho-CoA -> ADP + Coenzyme A + H+  (cytosol)
   Genes: coaE [WP_070089290_1]

13. Biotin synthase (BTS3r), EC 2.8.1.6
   Dethiobiotin + 2 Sulfur <-> Biotin + Hydrogen sulfide  (cytosol)
   Genes: hydE [WP_070090143_1]

14. Chorismate pyruvate lyase (CHRPL), EC 4.1.3.40
   Chorismate -> 4-Hydroxybenzoate + Pyruvate  (cytosol)

15. Hydroxybenzoate octaprenyltransferase (HBZOPT), EC 2.5.1.39
   4-Hydroxybenzoate + All-trans-Octaprenyl diphosphate -> 3-Octaprenyl-4-hydroxybenzoate + Diphosphate  (cytosol)

16. Octaprenyl-hydroxybenzoate decarboxylase (OPHBDC), EC 4.1.1.98
   3-Octaprenyl-4-hydroxybenzoate + H+ -> 2-Octaprenylphenol + CO2  (cytosol)

17. 2-Octaprenylphenol hydroxylase (OPHHX)
   2-Octaprenylphenol + 0.5 O2 -> 2-Octaprenyl-6-hydroxyphenol  (cytosol)
   Genes: BKD12_RS04660 [WP_070088162_1]

18. 1-deoxy-D-xylulose 5-phosphate synthase (DXPS), EC 2.2.1.7
   Glyceraldehyde 3-phosphate + H+ + Pyruvate -> CO2 + 1-deoxy-D-xylulose 5-phosphate  (cytosol)
   Genes: dxs [WP_070089135_1]

19. 1-deoxy-D-xylulose reductoisomerase (DXPRIi), EC 1.1.1.267
   1-deoxy-D-xylulose 5-phosphate + H+ + Nicotinamide adenine dinucleotide phosphate - reduced -> 2-C-methyl-D-erythritol 4-phosphate + Nicotinamide adenine dinucleotide phosphate  (cytosol)
   Genes: BKD12_RS11540 [WP_070089453_1]

20. 2-C-methyl-D-erythritol 4-phosphate cytidylyltransferase (MEPCT), EC 2.7.7.60
   2-C-methyl-D-erythritol 4-phosphate + CTP + H+ -> 4-(cytidine 5'-diphospho)-2-C-methyl-D-erythritol + Diphosphate  (cytosol)
   Genes: ispD [WP_083262992_1]

21. 4-(cytidine 5'-diphospho)-2-C-methyl-D-erythritol kinase (CDPMEK), EC 2.7.1.148
   4-(cytidine 5'-diphospho)-2-C-methyl-D-erythritol + ATP -> 2-phospho-4-(cytidine 5'-diphospho)-2-C-methyl-D-erythritol + ADP + H+  (cytosol)
   Genes: ispE [WP_070089596_1]

22. 2-C-methyl-D-erythritol 2,4-cyclodiphosphate synthase (MECDPS), EC 4.6.1.12
   2-phospho-4-(cytidine 5'-diphospho)-2-C-methyl-D-erythritol -> 2-C-methyl-D-erythritol 2,4-cyclodiphosphate + CMP  (cytosol)
   Genes: ispF [WP_070088929_1]

23. 2C-methyl-D-erythritol 2,4 cyclodiphosphate dehydratase (MECDPDH2)
   2-C-methyl-D-erythritol 2,4-cyclodiphosphate + Nicotinamide adenine dinucleotide - reduced -> 1-hydroxy-2-methyl-2-(E)-butenyl 4-diphosphate + H2O + Nicotinamide adenine dinucleotide  (cytosol)
   Genes: ispG [WP_070090075_1]

24. 1-hydroxy-2-methyl-2-(E)-butenyl 4-diphosphate reductase (dmpp) (DMPPS), EC 1.17.1.2
   H+ + 1-hydroxy-2-methyl-2-(E)-butenyl 4-diphosphate + Nicotinamide adenine dinucleotide - reduced -> Dimethylallyl diphosphate + H2O + Nicotinamide adenine dinucleotide  (cytosol)
   Genes: rpsA [WP_070089048_1] or ispH [WP_070089471_1]

25. Dimethylallyltranstransferase (DMATT), EC 2.5.1.1
   Dimethylallyl diphosphate + Isopentenyl diphosphate -> Geranyl diphosphate + Diphosphate  (cytosol)
   Genes: BKD12_RS09795 [WP_070089134_1]

26. Geranyltranstransferase (GRTT), EC 2.5.1.10
   Geranyl diphosphate + Isopentenyl diphosphate -> Farnesyl diphosphate + Diphosphate  (cytosol)
   Genes: BKD12_RS09795 [WP_070089134_1]

27. Octaprenyl pyrophosphate synthase (OCTDPS), EC 2.5.1.90
   Farnesyl diphosphate + 5 Isopentenyl diphosphate -> All-trans-Octaprenyl diphosphate + 5 Diphosphate  (cytosol)

28. 1,4-dihydroxy-2-naphthoate octaprenyltransferase (DHNAOT)
   1,4-Dihydroxy-2-naphthoate + All-trans-Octaprenyl diphosphate -> 2-Demethylmenaquinone 8 + CO2 + H+ + Diphosphate  (cytosol)

29. S-adenosylmethione:2-demethylmenaquinone methyltransferase (AMMQT8_2)
   2-Demethylmenaquinone 8 + S-Adenosyl-L-methionine -> S-Adenosyl-L-homocysteine + H+ + Menaquinone 8  (cytosol)
   Genes: BKD12_RS07295 [WP_070088668_1]

30. Undecaprenyl diphosphate synthase (UDCPDPS), EC 2.5.1, 2.5.1.31, 2.5.1.
   Farnesyl diphosphate + 8 Isopentenyl diphosphate -> 8 Diphosphate + Undecaprenyl diphosphate  (cytosol)
   Genes: BKD12_RS11550 [WP_070089504_1]

31. Isopentenyl-diphosphate D-isomerase (IPDDI), EC 5.3.3.2
   Isopentenyl diphosphate <-> Dimethylallyl diphosphate  (cytosol)
   Genes: BKD12_RS16425 [WP_083262852_1]

32. 1-hydroxy-2-methyl-2-(E)-butenyl 4-diphosphate reductase (ipdp) (IPDPS), EC 1.17.1.2
   H+ + 1-hydroxy-2-methyl-2-(E)-butenyl 4-diphosphate + Nicotinamide adenine dinucleotide - reduced -> H2O + Isopentenyl diphosphate + Nicotinamide adenine dinucleotide  (cytosol)
   Genes: rpsA [WP_070089048_1] or ispH [WP_070089471_1]

33. Pyridoxine 5'-phosphate synthase (PDX5PS)
   1-deoxy-D-xylulose 5-phosphate + Nicotinamide adenine dinucleotide + O-Phospho-4-hydroxy-L-threonine -> CO2 + H+ + 2 H2O + Nicotinamide adenine dinucleotide - reduced + Pyridoxine 5'-phosphate + Phosphate  (cytosol)
   Genes: pdxA [WP_070088992_1]

34. Pyridoxine 5-phosphate phosphatase (PDXPP), EC 3.1.3.74
   H2O + Pyridoxine 5'-phosphate -> Phosphate + Pyridoxine  (cytosol)
   Genes: BKD12_RS05920 [WP_070088398_1]

35. Thiazole phosphate synthesis (THZPSN)
   ATP + L-Cysteine + 1-deoxy-D-xylulose 5-phosphate + L-Tyrosine -> 4-Methyl-5-(2-phosphoethyl)-thiazole + L-Alanine + AMP + CO2 + H+ + H2O + Diphosphate + 4-Hydroxy-benzyl alcohol  (cytosol)
   Genes: thiS [WP_070089545_1] or BKD12_RS11820 [WP_070089546_1] or hydG [WP_070090142_1] or (thiI [WP_070089776_1] and BKD12_RS13440 [WP_070089860_1])

36. Alanine transaminase (ALATA_L2)
   L-Alanine + Pyridoxal 5'-phosphate -> Pyridoxamine 5'-phosphate + Pyruvate  (cytosol)
   Genes: glyA [WP_070087753_1]

37. Pyridoxamine 5'-phosphate oxidase (PYAM5PO), EC 1.4.3.5
   H2O + O2 + Pyridoxamine 5'-phosphate -> Hydrogen peroxide + Ammonium + Pyridoxal 5'-phosphate  (cytosol)

38. D-alanine transaminase (ALATA_D2)
   D-Alanine + Pyridoxal 5'-phosphate -> Pyridoxamine 5'-phosphate + Pyruvate  (cytosol)
   Genes: glyA [WP_070087753_1]

39. 3,4-Dihydroxy-2-butanone-4-phosphate synthase (DB4PS), EC 4.1.99.12
   D-Ribulose 5-phosphate -> 3,4-dihydroxy-2-butanone 4-phosphate + Formate + H+  (cytosol)
   Genes: BKD12_RS11310 [WP_070089502_1]

40. Riboflavin synthase (RBFSa), EC 2.5.1.78
   4-(1-D-Ribitylamino)-5-aminouracil + 3,4-dihydroxy-2-butanone 4-phosphate -> 6,7-Dimethyl-8-(1-D-ribityl)lumazine + 2 H2O + Phosphate  (cytosol)
   Genes: ribH [WP_070089408_1] or (ribH [WP_070089408_1] and BKD12_RS11315 [WP_070089409_1])

41. Riboflavin synthase (RBFSb), EC 2.5.1.9
   2 6,7-Dimethyl-8-(1-D-ribityl)lumazine -> 4-(1-D-Ribitylamino)-5-aminouracil + Riboflavin  (cytosol)
   Genes: ribH [WP_070089408_1] or (ribH [WP_070089408_1] and BKD12_RS11315 [WP_070089409_1])

42. Riboflavin kinase (RBFK), EC 2.7.1.26
   ATP + Riboflavin -> ADP + FMN + H+  (cytosol)
   Genes: BKD12_RS09715 [WP_070089119_1]

43. FMN adenylyltransferase (FMNAT), EC 2.7.7.2
   ATP + FMN + H+ -> Flavin adenine dinucleotide oxidized + Diphosphate  (cytosol)
   Genes: BKD12_RS09715 [WP_070089119_1]

44. FMN reductase (FMNRx2), EC 1.5.1.39
   FMN + H+ + Nicotinamide adenine dinucleotide phosphate - reduced -> Reduced FMN + Nicotinamide adenine dinucleotide phosphate  (cytosol)
   Genes: BKD12_RS11215 [WP_070089391_1]

45. Dihydrofolate synthase (DHFS), EC 6.3.2.17
   ATP + Dihydropteroate + L-Glutamate -> ADP + 7,8-Dihydrofolate + H+ + Phosphate  (cytosol)
   Genes: BKD12_RS07345 [WP_083262898_1]

46. Dihydrofolate reductase (DHFR), EC 1.5.1.3
   7,8-Dihydrofolate + H+ + Nicotinamide adenine dinucleotide phosphate - reduced <-> Nicotinamide adenine dinucleotide phosphate + 5,6,7,8-Tetrahydrofolate  (cytosol)
   Genes: BKD12_RS11460 [WP_070089438_1] or BKD12_RS10435 [WP_070089489_1]

47. Erythrose 4-phosphate dehydrogenase (E4PD), EC 1.2.1.72
   D-Erythrose 4-phosphate + H2O + Nicotinamide adenine dinucleotide <-> 4-Phospho-D-erythronate + 2 H+ + Nicotinamide adenine dinucleotide - reduced  (cytosol)

48. Erythronate 4-phosphate (4per) dehydrogenase (PERD), EC 1.1.1.290
   4-Phospho-D-erythronate + Nicotinamide adenine dinucleotide <-> H+ + Nicotinamide adenine dinucleotide - reduced + 2-Oxo-3-hydroxy-4-phosphobutanoate  (cytosol)

49. O-Phospho-4-hydroxy-L-threonine:2-oxoglutarate aminotransferase (OHPBAT), EC 2.6.1.52
   L-Glutamate + 2-Oxo-3-hydroxy-4-phosphobutanoate <-> 2-Oxoglutarate + O-Phospho-4-hydroxy-L-threonine  (cytosol)
   Genes: serC [WP_070089334_1]

50. 4-Hydroxy-L-threonine synthase (4HTHRS), EC 4.2.3.1
   H2O + O-Phospho-4-hydroxy-L-threonine -> 4-Hydroxy-L-threonine + Phosphate  (cytosol)
   Genes: thrC [WP_070088176_1]

51. 4-Hydroxy-L-threonine kinase (4HTHRK), EC 2.7.1
   4-Hydroxy-L-threonine + ATP -> ADP + H+ + O-Phospho-4-hydroxy-L-threonine  (cytosol)

52. Glutathione oxidoreductase (GTHOr), EC 1.8.1.7
   Oxidized glutathione + H+ + Nicotinamide adenine dinucleotide phosphate - reduced <-> 2 Reduced glutathione + Nicotinamide adenine dinucleotide phosphate  (cytosol)

53. GTP cyclohydrolase I (GTPCI), EC 3.5.4.16
   GTP + H2O -> 2-Amino-4-hydroxy-6-(erythro-1,2,3-trihydroxypropyl)dihydropteridine triphosphate + Formate + H+  (cytosol)
   Genes: folE [WP_070088677_1]

54. Dihydroneopterin triphosphate pyrophosphatase (DNTPPA), EC 3.6.1.67
   2-Amino-4-hydroxy-6-(erythro-1,2,3-trihydroxypropyl)dihydropteridine triphosphate + H2O -> Dihydroneopterin monophosphate + H+ + Diphosphate  (cytosol)
   Genes: BKD12_RS13755 [WP_070089922_1]

55. Dihydroneopterin monophosphate dephosphorylase (DNMPPA), EC 3.6.1.-
   Dihydroneopterin monophosphate + H2O -> Dihydroneopterin + Phosphate  (cytosol)
   Genes: BKD12_RS13755 [WP_070089922_1]

56. GTP cyclohydrolase II (25drapp) (GTPCII2), EC 3.5.4.25
   GTP + 3 H2O -> 2,5-Diamino-6-(ribosylamino)-4-(3H)-pyrimidinone 5'-phosphate + Formate + 2 H+ + Diphosphate  (cytosol)
   Genes: BKD12_RS11310 [WP_070089502_1]

57. Diaminohydroxyphosphoribosylaminopryrimidine deaminase (25drapp) (DHPPDA2), EC 3.5.4.26
   2,5-Diamino-6-(ribosylamino)-4-(3H)-pyrimidinone 5'-phosphate + H+ + H2O -> 5-Amino-6-(5'-phosphoribosylamino)uracil + Ammonium  (cytosol)
   Genes: ribD [WP_070089410_1]

58. 5-amino-6-(5-phosphoribosylamino)uracil reductase (APRAUR), EC 1.1.1.193
   5-Amino-6-(5'-phosphoribosylamino)uracil + H+ + Nicotinamide adenine dinucleotide phosphate - reduced -> 5-Amino-6-(5'-phosphoribitylamino)uracil + Nicotinamide adenine dinucleotide phosphate  (cytosol)
   Genes: ribD [WP_070089410_1]

59. Pyrimidine phosphatase (PMDPHT), EC 3.1.3.-
   5-Amino-6-(5'-phosphoribitylamino)uracil + H2O -> 4-(1-D-Ribitylamino)-5-aminouracil + Phosphate  (cytosol)

60. GTP diphosphokinase (GTPDPK), EC 2.7.6.5
   ATP + GTP -> AMP + Guanosine 3'-diphosphate 5'-triphosphate + H+  (cytosol)
   Genes: BKD12_RS05795 [WP_070088368_1] or BKD12_RS11175 [WP_070089385_1] or BKD12_RS14560 [WP_070090066_1]

61. Guanosine 3'-diphosphate 5'-triphosphate 3'-diphosphatase (GDPTPDP), EC 3.1.7.2
   Guanosine 3'-diphosphate 5'-triphosphate + H2O -> GTP + Diphosphate  (cytosol)

62. Hydroxyethylthiazole kinase (HETZK), EC 2.7.1.50
   4-Methyl-5-(2-hydroxyethyl)-thiazole + ATP -> 4-Methyl-5-(2-phosphoethyl)-thiazole + ADP + H+  (cytosol)
   Genes: thiM [WP_070087394_1]

63. Hydroxymethylpyrimidine kinase (ATP) (HMPK1), EC 2.7.1.49
   4-Amino-5-hydroxymethyl-2-methylpyrimidine + ATP -> 4-Amino-2-methyl-5-phosphomethylpyrimidine + ADP + H+  (cytosol)
   Genes: thiD [WP_070087397_1] or BKD12_RS10275 [WP_070089224_1]

64. 3-methyl-2-oxobutanoate hydroxymethyltransferase (MOHMT), EC 2.1.2.11
   3-Methyl-2-oxobutanoate + H2O + 5,10-Methylenetetrahydrofolate -> 2-Dehydropantoate + 5,6,7,8-Tetrahydrofolate  (cytosol)

65. 2-dehydropantoate 2-reductase (DPR), EC 1.1.1.169
   2-Dehydropantoate + H+ + Nicotinamide adenine dinucleotide phosphate - reduced -> Nicotinamide adenine dinucleotide phosphate + (R)-Pantoate  (cytosol)
   Genes: ilvC [WP_070089103_1]

66. NAD diphosphatase (NADDP), EC 3.6.1.9
   H2O + Nicotinamide adenine dinucleotide -> AMP + 2 H+ + NMN  (cytosol)
   Genes: ligA [WP_070087606_1] or nudC [WP_070089109_1]

67. Nicotinamide-nucleotide adenylyltransferase (NMNAT), EC 2.7.7.18
   ATP + H+ + NMN -> Nicotinamide adenine dinucleotide + Diphosphate  (cytosol)
   Genes: nadD [WP_070089183_1]

68. NMN nucleosidase (NMNN), EC 3.2.2.14
   H2O + NMN -> H+ + Nicotinamide + Alpha-D-Ribose 5-phosphate  (cytosol)

69. Nicotinamidase (NNAM), EC 3.5.1.19
   H2O + Nicotinamide -> Nicotinate + Ammonium  (cytosol)
   Genes: BKD12_RS08890 [WP_070088972_1]

70. NAD kinase (NADK), EC 2.7.1.23
   ATP + Nicotinamide adenine dinucleotide -> ADP + H+ + Nicotinamide adenine dinucleotide phosphate  (cytosol)
   Genes: BKD12_RS09810 [WP_070089137_1]

71. NAD synthase (nh3) (NADS1), EC 6.3.1.5
   ATP + Deamino-NAD+ + Ammonium -> AMP + H+ + Nicotinamide adenine dinucleotide + Diphosphate  (cytosol)
   Genes: BKD12_RS11410 [WP_070089428_1]

72. Naphthoate synthase (NPHS), EC 4.1.3.36
   O-Succinylbenzoyl-CoA -> Coenzyme A + 1,4-Dihydroxy-2-naphthoate  (cytosol)

73. Pyridoxal kinase (PYDXK), EC 2.7.1.35
   ATP + Pyridoxal -> ADP + H+ + Pyridoxal 5'-phosphate  (cytosol)

74. 5'-deoxyadenosine nuclosidase (5DOAN)
   5'-Deoxyadenosine + H2O -> 5'-deoxyribose + Adenine  (cytosol)

75. Biotin synthase (BTS5)
   [2Fe-2S] iron-sulfur cluster + S-Adenosyl-L-methionine + Dethiobiotin -> [2Fe-1S] desulfurated iron-sulfur cluster + Biotin + 5'-Deoxyadenosine + H+ + L-Methionine  (cytosol)

76. ISC [2Fe-2S] regeneration (I2FE2SR)
   [2Fe-1S] desulfurated iron-sulfur cluster + IscS with bound sulfur + IscU scaffold protein -> 4 H+ + IscS sulfur acceptor protein + IscU with bound [2Fe-2S] cluster  (cytosol)
   Genes: nifU [WP_070089089_1] and BKD12_RS13005 [WP_070089775_1]

77. ISC Cysteine desulfuration (ICYSDS)
   L-Cysteine + IscS sulfur acceptor protein -> L-Alanine + IscS with bound sulfur  (cytosol)
   Genes: nifS [WP_070089088_1] or BKD12_RS13005 [WP_070089775_1]

78. ISC [2Fe-2S] Transfer (I2FE2ST)
   4 H+ + IscU with bound [2Fe-2S] cluster -> [2Fe-2S] iron-sulfur cluster + IscU scaffold protein  (cytosol)

79. Glutamate-1-semialdehyde aminotransferase (G1SAT), EC 5.4.3.8
   L-Glutamate 1-semialdehyde <-> 5-Amino-4-oxopentanoate  (cytosol)

80. Porphobilinogen synthase (PPBNGS), EC 4.2.1.24
   2 5-Amino-4-oxopentanoate -> H+ + 2 H2O + Porphobilinogen  (cytosol)
   Genes: hemB [WP_070088221_1]

81. Hydroxymethylbilane synthase (HMBS), EC 4.3.1.8
   H2O + 4 Porphobilinogen -> Hydroxymethylbilane + 4 Ammonium  (cytosol)
   Genes: hemC [WP_070088288_1]

82. Uroporphyrinogen-III synthase (UPP3S), EC 4.2.1.75
   Hydroxymethylbilane -> H2O + Uroporphyrinogen III  (cytosol)
   Genes: cobA [WP_070088220_1]

83. Uroporphyrinogen methyltransferase (UPP3MT), EC 2.1.1.107
   2 S-Adenosyl-L-methionine + Uroporphyrinogen III -> 2 S-Adenosyl-L-homocysteine + Dihydrosirohydrochlorin + H+  (cytosol)
   Genes: cobA [WP_070088220_1] or rsmI [WP_070088584_1] or WP_083262835.1

84. Sirohydrochlorin dehydrogenase (NAD) (SHCHD2), EC 1.3.1.76
   Dihydrosirohydrochlorin + Nicotinamide adenine dinucleotide -> H+ + Nicotinamide adenine dinucleotide - reduced + Sirohydrochlorin  (cytosol)
   Genes: rsmI [WP_070088584_1] or WP_083262835.1

85. Sirohydrochlorin ferrochelatase (SHCHF), EC 4.99.1.4
   Fe2+ + Sirohydrochlorin -> 3 H+ + Siroheme  (cytosol)
   Genes: rsmI [WP_070088584_1] or WP_083262835.1

86. SHCHD3
   Dihydrosirohydrochlorin + Nicotinamide adenine dinucleotide -> H+ + Nicotinamide adenine dinucleotide - reduced + Sirohydrochlorin 2  (cytosol)
   Genes: rsmI [WP_070088584_1]

87. Glutamyl-tRNA reductase (GLUTRR), EC 1.2.1.70
   L-Glutamyl-tRNA(Glu) + H+ + Nicotinamide adenine dinucleotide phosphate - reduced -> L-Glutamate 1-semialdehyde + Nicotinamide adenine dinucleotide phosphate + TRNA (Glu)  (cytosol)

88. Glutamyl-tRNA synthetase (GLUTRS), EC 6.1.1.24
   ATP + L-Glutamate + TRNA (Glu) -> AMP + L-Glutamyl-tRNA(Glu) + Diphosphate  (cytosol)
   Genes: gltX [WP_070089358_1]